Subunit: CXCL3
Organism: Homo sapiens

Predicted complexes listed under this subunit:
- CXCL2, CXCL3 [hu.MAP3]